L-histidine biosynthesis in Pontibacter lucknowensis

Class: Amino-acid biosynthesis. Proteins placed by automatic annotation (unreviewed entries).

Sub-pathway: L-histidine from 5-phospho-alpha-D-ribose 1-diphosphate
Step 1 of 9: ATP phosphoribosyltransferase (EC 2.4.2.17). Genes: hisG (SAMN05421545_1675, A0A1N6WPC9)
  1-(5-phospho-beta-D-ribosyl)-ATP + diphosphate = 5-phospho-alpha-D-ribose 1-diphosphate + ATP [RHEA:18473]
Step 3 of 9: phosphoribosyl-AMP cyclohydrolase (EC 3.5.4.19); phosphoribosyl-ATP diphosphatase (EC 3.6.1.31). Genes: hisI (SAMN05421545_1693, A0A1N6WQF4)
  1-(5-phospho-beta-D-ribosyl)-5'-AMP + H2O = 1-(5-phospho-beta-D-ribosyl)-5-[(5-phospho-beta-D-ribosylamino)methylideneamino]imidazole-4-carboxamide [RHEA:20049]
  1-(5-phospho-beta-D-ribosyl)-ATP + H2O = 1-(5-phospho-beta-D-ribosyl)-5'-AMP + diphosphate + H(+) [RHEA:22828]
Step 4 of 9: 1-(5-phosphoribosyl)-5-[(5-phosphoribosylamino)methylideneamino]imidazole-4-carboxamide isomerase (EC 5.3.1.16). Genes: hisA (SAMN05421545_1691, A0A1N6WQ17)
  1-(5-phospho-beta-D-ribosyl)-5-[(5-phospho-beta-D-ribosylamino)methylideneamino]imidazole-4-carboxamide = 5-[(5-phospho-1-deoxy-D-ribulos-1-ylimino)methylamino]-1-(5-phospho-beta-D-ribosyl)imidazole-4-carboxamide [RHEA:15469]
Step 5 of 9: imidazole glycerol-phosphate synthase (EC 4.3.2.10). Genes: hisF (SAMN05421545_1692, A0A1N6WQB1), SAMN05421545_3565 (A0A1N7ATI5)
  5-[(5-phospho-1-deoxy-D-ribulos-1-ylimino)methylamino]-1-(5-phospho-beta-D-ribosyl)imidazole-4-carboxamide + L-glutamine = D-erythro-1-(imidazol-4-yl)glycerol 3-phosphate + 5-amino-1-(5-phospho-beta-D-ribosyl)imidazole-4-carboxamide + L-glutamate + H(+) [RHEA:24793]
Step 5 of 9: imidazole glycerol-phosphate synthase (EC 4.3.2.10); glutaminase (EC 3.5.1.2). Genes: hisH (SAMN05421545_1690, A0A1N6WQ37), hisH (SAMN05421545_3564, A0A1N7AT72)
  5-[(5-phospho-1-deoxy-D-ribulos-1-ylimino)methylamino]-1-(5-phospho-beta-D-ribosyl)imidazole-4-carboxamide + L-glutamine = D-erythro-1-(imidazol-4-yl)glycerol 3-phosphate + 5-amino-1-(5-phospho-beta-D-ribosyl)imidazole-4-carboxamide + L-glutamate + H(+) [RHEA:24793]
  L-glutamine + H2O = L-glutamate + NH4(+) [RHEA:15889]
Step 6 of 9: imidazoleglycerol-phosphate dehydratase (EC 4.2.1.19); histidinol-phosphatase (EC 3.1.3.15). Genes: hisB (SAMN05421545_1678, A0A1N6WPH0)
  D-erythro-1-(imidazol-4-yl)glycerol 3-phosphate = 3-(imidazol-4-yl)-2-oxopropyl phosphate + H2O [RHEA:11040]
  L-histidinol phosphate + H2O = L-histidinol + phosphate [RHEA:14465]
Step 7 of 9: histidinol-phosphate transaminase (EC 2.6.1.9). Genes: hisC (SAMN05421545_1677, A0A1N6WPF0), hisC (SAMN05421545_2359, A0A1N6Y9C6)
  L-histidinol phosphate + 2-oxoglutarate = 3-(imidazol-4-yl)-2-oxopropyl phosphate + L-glutamate [RHEA:23744]
Step 9 of 9: histidinol dehydrogenase (EC 1.1.1.23). Genes: hisD (SAMN05421545_1676, A0A1N6WPE9)
  L-histidinol + 2 NAD(+) + H2O = L-histidine + 2 NADH + 3 H(+) [RHEA:20641]
